Organism: Cucumis sativus L.
Source: MapMan bin assignment (PLAZA 5.0)

Genes assigned to this bin (1):
- CsaV3_3G018030

MapMan bin: Photosynthesis > photophosphorylation > photosystem II > assembly > psbA-translation activator (HCF173)
Identifier: 1.1.1.3.19
Parent bin: Photosynthesis > photophosphorylation > photosystem II > assembly
